# Protein homeostasis > proteolysis > cysteine-type peptidase activities > C2-class calcium-activated protease (Phytocalpain)

Organism: Erigeron canadensis
Source: MapMan bin assignment (PLAZA 5.0)

Genes assigned to this bin (1):
- ECA233G0145

Identifier: 19.4.1.2
Parent bin: Protein homeostasis > proteolysis > cysteine-type peptidase activities
